Isoprenoid biosynthesis in Marinomonas algicola SM1966

Genome GCF_014805825.1 (Gammaproteobacteria); 11 of 18 orthologous groups present.

- GlpA, Glycerol-3-phosphate dehydrogenase (COG0578; EC 1.1.5.3): IEZ33_RS18055 (WP_191601379.1, 499 aa)
- GpsA, Glycerol-3-phosphate dehydrogenase (COG0240; EC 1.1.1.94): IEZ33_RS09195 (WP_191603352.1, 343 aa)
- Idi, Isopentenyldiphosphate isomerase (COG1443; EC 5.3.3.2): IEZ33_RS03765 (WP_191602387.1, 176 aa)
- LldD, Isopentenyl-diphosphate delta-isomerase (COG1304; EC 5.3.3.2): IEZ33_RS01335 (WP_191601941.1, 375 aa)
- Dxr, 1-deoxy-D-xylulose 5-phosphate reductoisomerase (COG0743; EC 1.1.1.267): IEZ33_RS04710 (WP_240009632.1, 392 aa)
- IspA, Geranylgeranyl pyrophosphate synthase (COG0142; EC 2.5.1.10): IEZ33_RS01220 (WP_191601925.1, 330 aa), IEZ33_RS04270 (WP_206696904.1, 293 aa)
- IspD, 2-C-methyl-D-erythritol 4-phosphate cytidylyltransferase (COG1211; EC 2.7.7.60): IEZ33_RS04870 (WP_191602584.1, 236 aa)
- IspE, 4-diphosphocytidyl-2-C-methyl-D-erythritol 2-phosphate synthase (COG1947; EC 2.7.1.148): IEZ33_RS13850 (WP_191600627.1, 292 aa)
- IspF, 2-C-methyl-D-erythritol 2,4-cyclodiphosphate synthase (COG0245; EC 4.6.1.12): IEZ33_RS04875 (WP_191602585.1, 160 aa)
- IspG, 4-hydroxy-3-methylbut-2-enyl diphosphate synthase IspG/GcpE (COG0821; EC 1.17.7.1;EC 1.17.7.3): IEZ33_RS15455 (WP_191600917.1, 370 aa)
- IspH, 4-Hydroxy-3-methylbut-2-enyl diphosphate reductase IspH (COG0761; EC 1.17.7.4): IEZ33_RS01280 (WP_191601935.1, 316 aa)
Not found in this genome: DAK1 (COG2376), GldA (COG0371), PksG (COG3425), HMG1 (COG1257), ERG12 (COG1577), ERG8 (COG3890), MVD1 (COG3407)
